# Nitrogen metabolism - Pseudoalteromonas maricaloris DSM 15914
KEGG pathway pmaz00910
Organism: Pseudoalteromonas maricaloris DSM 15914 (Prokaryotes > Bacteria > other Gammaproteobacteria > Pseudoalteromonas)
Genes are placed on KEGG's reference pathway by orthology. The organism may not use every step.
Class: Metabolism > Energy metabolism

## Reactions
* Ammonia => L-Glutamine. ATP + L-Glutamate + Ammonia <=> ADP + Orthophosphate + L-Glutamine (R00253, EC 6.3.1.2). Catalysed by glutamine synthetase: glnA (R5H13_00855).
* L-Glutamate <=> Ammonia. L-Glutamate + NAD+ + H2O <=> 2-Oxoglutarate + Ammonia + NADH + H+ (R00243, EC 1.4.1.2). Catalysed by glutamate dehydrogenase: R5H13_08570.
* L-Glutamate <=> Ammonia. L-Glutamate + NADP+ + H2O <=> 2-Oxoglutarate + Ammonia + NADPH + H+ (R00248, EC 1.4.1.13, 1.4.1.4). Catalysed by glutamate dehydrogenase (NADP+): R5H13_07250; glutamate synthase (NADPH) large chain: gltB (R5H13_06925); glutamate synthase (NADPH) small chain: R5H13_06930.
* L-Glutamine => L-Glutamate. 2 L-Glutamate + NADP+ <=> L-Glutamine + 2-Oxoglutarate + NADPH + H+ (R00114, EC 1.4.1.13). Catalysed by glutamate synthase (NADPH) large chain: gltB; glutamate synthase (NADPH) small chain: R5H13_06930.
* CO2 => HCO3-. HCO3- + H+ <=> CO2 + H2O (R10092, EC 4.2.1.1). Catalysed by carbonic anhydrase: can (R5H13_01335).
* 2-Nitropropane => Nitrite. Ethylnitronate + Oxygen + Reduced FMN <=> Acetaldehyde + Nitrite + FMN + H2O (R00025, EC 1.13.12.16). Catalysed by nitronate monooxygenase: R5H13_22430.
